Organism: Danio rerio. Proteins placed by automatic annotation (unreviewed entries).

Sub-pathway: L-alanine and anthranilate from L-kynurenine
Step 1 of 1: kynureninase (EC 3.7.1.3). Genes: kynu (A0A0R4IQY2)
  L-kynurenine + H2O = anthranilate + L-alanine + H(+) [RHEA:16813]
  3-hydroxy-L-kynurenine + H2O = 3-hydroxyanthranilate + L-alanine + H(+) [RHEA:25143]

Sub-pathway: kynurenate from L-kynurenine
Step 1 of 2: kynurenine--oxoglutarate transaminase (EC 2.6.1.7); cysteine-S-conjugate beta-lyase (EC 4.4.1.13); kynurenine--glyoxylate transaminase (EC 2.6.1.63). Genes: kyat3.1 (A0A0R4IBA4), kyat3.2 (A0A8M1PEC5), LOC103911233 (A0A8M3B0G1)
  L-kynurenine + 2-oxoglutarate = kynurenate + L-glutamate + H2O [RHEA:65560]
  an S-substituted L-cysteine + H2O = a thiol + pyruvate + NH4(+) [RHEA:18121]
  L-kynurenine + glyoxylate = kynurenate + glycine + H2O [RHEA:65896]
  3-hydroxy-L-kynurenine + glyoxylate = xanthurenate + glycine + H2O [RHEA:65900]

Pathway: L-kynurenine degradation (amino-acid degradation) in Danio rerio.
